Glycerophospholipid metabolism in Methanobrevibacter ruminantium M1

Class: Membrane lipid metabolism. Proteins placed by automatic annotation (unreviewed entries).

Member: glycerol-3-phosphate dehydrogenase [NAD(P)(+)] (EC 1.1.1.94); glycerol-3-phosphate dehydrogenase (NAD(+)) (EC 1.1.1.8). Genes: gpsA (mru_2188, D3E1F3)
  sn-glycerol 3-phosphate + NAD(+) = dihydroxyacetone phosphate + NADH + H(+) [RHEA:11092]
  sn-glycerol 3-phosphate + NADP(+) = dihydroxyacetone phosphate + NADPH + H(+) [RHEA:11096]
Member: geranylgeranylglycerol-phosphate geranylgeranyltransferase (EC 2.5.1.42). Genes: mru_1885 (D3DZQ7)
  sn-3-O-(geranylgeranyl)glycerol 1-phosphate + (2E,6E,10E)-geranylgeranyl diphosphate = 2,3-bis-O-(geranylgeranyl)-sn-glycerol 1-phosphate + diphosphate [RHEA:18109]
Member: sn-glycerol-1-phosphate dehydrogenase (EC 1.1.1.261). Genes: egsA (mru_0955, D3E2P5)
  sn-glycerol 1-phosphate + NAD(+) = dihydroxyacetone phosphate + NADH + H(+) [RHEA:21412]
  sn-glycerol 1-phosphate + NADP(+) = dihydroxyacetone phosphate + NADPH + H(+) [RHEA:21416]
Member: phosphoglycerol geranylgeranyltransferase (EC 2.5.1.41). Genes: mru_1102 (D3E342)
  sn-glycerol 1-phosphate + (2E,6E,10E)-geranylgeranyl diphosphate = sn-3-O-(geranylgeranyl)glycerol 1-phosphate + diphosphate [RHEA:23404]
Member: CDP-2,3-bis-(O-geranylgeranyl)-sn-glycerol synthase (EC 2.7.7.67). Genes: carS (mru_1693, D3DYZ3)
  2,3-bis-O-(geranylgeranyl)-sn-glycerol 1-phosphate + CTP + H(+) = CDP-2,3-bis-O-(geranylgeranyl)-sn-glycerol + diphosphate [RHEA:25690]
Member. Genes: mru_1341 (D3E3T0)
  a 2,3-bis-O-phytanyl-sn-glycerol 1-phospholipid + 8 A = a 2,3-bis-O-(geranylgeranyl)-sn-glycerol 1-phospholipid + 8 AH2 [RHEA:64376]
  CDP-2,3-bis-O-(geranylgeranyl)-sn-glycerol + 8 AH2 = CDP-2,3-bis-O-(phytanyl)-sn-glycerol + 8 A [RHEA:84207]
  archaetidylserine + 8 AH2 = 2,3-bis-O-phytanyl-sn-glycero-3-phospho-L-serine + 8 A [RHEA:84215]
  2,3-bis-O-(phytanyl)-sn-glycerol 1-phosphate + 8 A = 2,3-bis-O-(geranylgeranyl)-sn-glycerol 1-phosphate + 8 AH2 [RHEA:64368]
Member. Genes: mru_1471 (D3E460)
  a 2,3-bis-O-phytanyl-sn-glycerol 1-phospholipid + 8 A = a 2,3-bis-O-(geranylgeranyl)-sn-glycerol 1-phospholipid + 8 AH2 [RHEA:64376]
  archaetidylserine + 8 AH2 = 2,3-bis-O-phytanyl-sn-glycero-3-phospho-L-serine + 8 A [RHEA:84215]
  CDP-2,3-bis-O-(geranylgeranyl)-sn-glycerol + 8 AH2 = CDP-2,3-bis-O-(phytanyl)-sn-glycerol + 8 A [RHEA:84207]
  2,3-bis-O-(phytanyl)-sn-glycerol 1-phosphate + 8 A = 2,3-bis-O-(geranylgeranyl)-sn-glycerol 1-phosphate + 8 AH2 [RHEA:64368]
